Organism: Candidatus Koribacter versatilis Ellin345. Proteins placed by automatic annotation (unreviewed entries).

Sub-pathway: protoheme from protoporphyrin-IX
Step 1 of 1: protoporphyrin ferrochelatase (EC 4.98.1.1); coproporphyrin ferrochelatase (EC 4.99.1.9). Genes: hemH (Acid345_0694, Q1ITV1)
  heme b + 2 H(+) = protoporphyrin IX + Fe(2+) [RHEA:22584]
  Fe-coproporphyrin III + 2 H(+) = coproporphyrin III + Fe(2+) [RHEA:49572]

Not placed at a step:
Member: coproporphyrinogen III oxidase (coproporphyrin-forming) (EC 1.3.3.15). Genes: Acid345_0695 (Q1ITV0)
  coproporphyrinogen III + 3 O2 = coproporphyrin III + 3 H2O2 [RHEA:43436]

Pathway: protoheme biosynthesis (porphyrin-containing compound metabolism) in Candidatus Koribacter versatilis Ellin345.
